# Cell cycle organisation > cell cycle control > regulation > key regulator (RBR)

Organism: Prasinoderma coloniale
Source: MapMan bin assignment (PLAZA 5.0)

Genes assigned to this bin (1):
- PRCOL_00001859

Identifier: 13.1.2.2
Parent bin: Cell cycle organisation > cell cycle control > regulation
